Fatty acid beta-oxidation in Flavobacterium stagni

Class: Lipid metabolism. Proteins placed by automatic annotation (unreviewed entries).

Member: 3-hydroxyacyl-CoA dehydrogenase (EC 1.1.1.35). Genes: EQG61_11690 (A0A4Q1K7G4)
  a (3S)-3-hydroxyacyl-CoA + NAD(+) = a 3-oxoacyl-CoA + NADH + H(+) [RHEA:22432]
